Fatty acid biosynthesis in Aspergillus bertholletiae

Class: Lipid metabolism. Proteins placed by automatic annotation (unreviewed entries).

Member: very-long-chain (3R)-3-hydroxyacyl-CoA dehydratase (EC 4.2.1.134). Genes: BDV26DRAFT_279818 (A0A5N7BE46), BDV26DRAFT_141840 (A0A5N7BEP3)
  a very-long-chain (3R)-3-hydroxyacyl-CoA = a very-long-chain (2E)-enoyl-CoA + H2O [RHEA:45812]
Member: very-long-chain 3-oxoacyl-CoA reductase (EC 1.1.1.330). Genes: BDV26DRAFT_292999 (A0A5N7B6G6)
  a very-long-chain (3R)-3-hydroxyacyl-CoA + NADP(+) = a very-long-chain 3-oxoacyl-CoA + NADPH + H(+) [RHEA:48680]
